Tryptophan metabolism - Flammeovirga kamogawensis
KEGG pathway fka00380
Organism: Flammeovirga kamogawensis (Prokaryotes > Bacteria > Bacteroidota > Flammeovirga)
The steps and any description are KEGG's general ones. This genome's genes are matched to them by orthology.
Class: Metabolism > Amino acid metabolism

## Reactions
Indole-3-acetaldehyde => Indole-3-acetate. Indole-3-acetaldehyde + NAD+ + H2O <=> Indole-3-acetate + NADH + H+ (R02678, EC 1.2.1.3). Catalysed by aldehyde dehydrogenase (NAD+): KM029_12610.
3-Hydroxykynurenamine => 4,8-Dihydroxyquinoline. 3-Hydroxykynurenamine + Oxygen <=> 4,8-Dihydroxyquinoline + Ammonia + Hydrogen peroxide (R04907, EC 1.4.3.4). Catalysed by monoamine oxidase: KM029_25310.
2-Oxoadipate => Glutaryl-CoA. 2-Oxoadipate + CoA + NAD+ <=> Glutaryl-CoA + CO2 + NADH + H+ (R01933, EC 1.2.1.-). Catalysed by dihydrolipoyl dehydrogenase: lpdA (KM029_01410), lpdA (KM029_11225); 2-oxoglutarate dehydrogenase E2 component (dihydrolipoamide succinyltransferase): odhB (KM029_01405), KM029_10085.
Glutaryl-CoA => Crotonoyl-CoA. Glutaryl-CoA + Electron-transferring flavoprotein <=> Crotonoyl-CoA + Reduced electron-transferring flavoprotein + CO2 (R02488, EC 1.3.8.6). Catalysed by glutaryl-CoA dehydrogenase: KM029_02055.
Acetoacetyl-CoA => Acetyl-CoA. 2 Acetyl-CoA <=> CoA + Acetoacetyl-CoA (R00238, EC 2.3.1.9). Catalysed by acetyl-CoA C-acetyltransferase: KM029_00895.
5-Hydroxykynurenamine => 4,6-Dihydroxyquinoline. 5-Hydroxykynurenamine + H2O + Oxygen <=> 4,6-Dihydroxyquinoline + Ammonia + Hydrogen peroxide + H2O (R04908, EC 1.4.3.4). Catalysed by monoamine oxidase: KM029_25310.
Serotonin => 5-Hydroxyindoleacetaldehyde. Serotonin + H2O + Oxygen <=> 5-Hydroxyindoleacetaldehyde + Ammonia + Hydrogen peroxide (R02908, EC 1.4.3.4). Catalysed by monoamine oxidase: KM029_25310.
5-Hydroxyindoleacetaldehyde => 5-Hydroxyindoleacetate. 5-Hydroxyindoleacetaldehyde + NAD+ + H2O <=> 5-Hydroxyindoleacetate + H+ + NADH (R04903, EC 1.2.1.3). Catalysed by aldehyde dehydrogenase (NAD+): KM029_12610.
Tryptamine => Indole-3-acetaldehyde. Tryptamine + H2O + Oxygen <=> Indole-3-acetaldehyde + Ammonia + Hydrogen peroxide (R02173, EC 1.4.3.4). Catalysed by monoamine oxidase: KM029_25310.
